Transport, Outer Membrane Porin in Rhodomicrobium vannielii ATCC 17100
Subsystem of EMBL GEMs Rhodomicrobium vannielii ATCC 17100, a genome-scale metabolic model of Rhodomicrobium vannielii ATCC 17100. It holds 75 reactions and 6 genes.
The model file names no subsystems; reactions are grouped by the subsystem or pathway that their identifiers have in BiGG, VMH, KEGG or MetaCyc, so a group may be only a fragment of its pathway.

1. D Glycerate 2 phosphate transport via diffusion extracellular to periplasm
   D-Glycerate 2-phosphate [extracellular space] <-> D-Glycerate 2-phosphate [periplasm]
   Genes: WP_013418227.1

2. 3 Phospho D glycerate transport via diffusion extracellular to periplasm
   3-Phospho-D-glycerate [extracellular space] <-> 3-Phospho-D-glycerate [periplasm]
   Genes: WP_013418227.1

3. Cisaconitat transport via diffusion extracellular to periplasm
   Cis-Aconitate [extracellular space] <-> Cis-Aconitate [periplasm]
   Genes: WP_013418227.1

4. Acetate transport via diffusion (extracellular to periplasm)
   Acetate [extracellular space] <-> Acetate [periplasm]
   Genes: WP_013418641.1 or WP_013418923.1

5. Arsenite transport via diffusion (extracellular to periplasm)
   Arsenite [extracellular space] <-> Arsenite [periplasm]

6. L-aspartate transport via diffusion (extracellular to periplasm)
   L-Aspartate [extracellular space] <-> L-Aspartate [periplasm]

7. Butyrate transport via diffusion (extracellular to periplasm)
   Butyrate (n-C4:0) [extracellular space] <-> Butyrate (n-C4:0) [periplasm]
   Genes: WP_013418641.1 or WP_013418923.1

8. Calcium (Ca+2) transport via diffusion (extracellular to periplasm), EC 3.6.3.8
   Calcium [extracellular space] <-> Calcium [periplasm]
   Genes: WP_013418641.1 or WP_013418923.1

9. Cadmium (Cd+2) transport via diffusion (extracellular to periplasm)
   Cadmium [extracellular space] <-> Cadmium [periplasm]
   Genes: WP_013418641.1 or WP_013418923.1

10. Cellobiose transport transport via diffusion extracellular to periplasm
   Cellobiose [extracellular space] <-> Cellobiose [periplasm]
   Genes: WP_013418227.1

11. Cellobiose transport via permease
   Cellobiose [periplasm] -> Cellobiose [cytosol]

12. Chloride (Cl-1) transport via diffusion (extracellular to periplasm)
   Chloride [extracellular space] <-> Chloride [periplasm]
   Genes: WP_013418641.1 or WP_013418923.1

13. CO2 transport via diffusion (extracellular to periplasm)
   CO2 [extracellular space] <-> CO2 [periplasm]
   Genes: WP_013418641.1 or WP_013418923.1

14. Cobalt (Co+2) transport via diffusion (extracellular to periplasm)
   Co2+ [extracellular space] <-> Co2+ [periplasm]
   Genes: WP_013418641.1 or WP_013418923.1

15. Copper (Cu+2) transport via diffusion (extracellular to periplasm)
   Cu2+ [extracellular space] <-> Cu2+ [periplasm]
   Genes: WP_013418641.1 or WP_013418923.1

16. D-Alanine transport via diffusion (extracellular to periplasm)
   D-Alanine [extracellular space] <-> D-Alanine [periplasm]

17. D-arabinose transport via diffusion (extracellular to periplasm)
   D Arabinose [extracellular space] <-> D Arabinose [periplasm]
   Genes: WP_013418227.1

18. Decanoate transport via diffusion (extracellular to periplasm)
   Decanoate (n-C10:0) [extracellular space] <-> Decanoate (n-C10:0) [periplasm]

19. D-lactate transport via diffusion (extracellular to periplasm)
   D-Lactate [extracellular space] <-> D-Lactate [periplasm]

20. Deoxyribose transport via diffusion extracellular to periplasm
   Deoxyribose [extracellular space] <-> Deoxyribose [periplasm]
   Genes: WP_013418227.1

21. Ethanesulfonate transport via diffusion (extracellular to periplasm)
   Ethanesulfonate [extracellular space] <-> Ethanesulfonate [periplasm]
   Genes: WP_013418641.1 or WP_013418923.1

22. Ethanol transport via diffusion (extracellular to periplasm)
   Ethanol [extracellular space] <-> Ethanol [periplasm]
   Genes: WP_013418641.1 or WP_013418923.1

23. Iron (II) transport via diffusion (extracellular to periplasm)
   Fe2+ [extracellular space] <-> Fe2+ [periplasm]
   Genes: WP_013418641.1 or WP_013418923.1

24. Formamide transport via diffusion extracellular to periplasm
   Formamide [extracellular space] <-> Formamide [periplasm]
   Genes: WP_013418227.1

25. Formate transport via diffusion (extracellular to periplasm)
   Formate [extracellular space] <-> Formate [periplasm]
   Genes: WP_013418641.1 or WP_013418923.1

26. D-fructose transport via diffusion (extracellular to periplasm)
   D-Fructose [extracellular space] <-> D-Fructose [periplasm]

27. Fumarate transport via diffusion (extracellular to periplasm)
   Fumarate [extracellular space] <-> Fumarate [periplasm]

28. Glycero-3-phosphoethanolamine transport via diffusion (extracellular to periplasm)
   Sn-Glycero-3-phosphoethanolamine [extracellular space] <-> Sn-Glycero-3-phosphoethanolamine [periplasm]

29. Glycerophoglycerol transport via diffusion (extracellular to periplasm)
   Glycerophosphoglycerol [extracellular space] <-> Glycerophosphoglycerol [periplasm]

30. D-galactose transport via diffusion (extracellular to periplasm)
   D-Galactose [extracellular space] <-> D-Galactose [periplasm]

31. Glucose transport via diffusion (extracellular to periplasm)
   D-Glucose [extracellular space] <-> D-Glucose [periplasm]
   Genes: WP_013420008.1 or WP_013420807.1

32. D-glucuronat transport via diffusion (extracellular to periplasm)
   D-Glucuronate [extracellular space] <-> D-Glucuronate [periplasm]
   Genes: WP_013418641.1 or WP_013418923.1

33. Glycerol-3-phosphate transport via diffusion (extracellular to periplasm)
   Glycerol 3-phosphate [extracellular space] <-> Glycerol 3-phosphate [periplasm]

34. Glycerol transport via diffusion (extracellular to periplasm)
   Glycerol [extracellular space] <-> Glycerol [periplasm]
   Genes: WP_013418641.1 or WP_013418923.1 or WP_013420008.1 or WP_013420807.1

35. H2O transport via diffusion (extracellular to periplasm)
   H2O [extracellular space] <-> H2O [periplasm]
   Genes: WP_013418641.1 or WP_013418923.1 or WP_013420920.1 (can also be spontaneous)

36. Hydrogen transport via diffusion (extracellular to periplasm)
   H2 [extracellular space] <-> H2 [periplasm]
   Genes: WP_013418641.1 or WP_013418923.1

37. Proton transport via diffusion (extracellular to periplasm)
   H+ [extracellular space] <-> H+ [periplasm]
   Genes: WP_013418641.1 or WP_013418923.1

38. Hypoxanthine transport via diffusion (extracellular to periplasm)
   Hypoxanthine [extracellular space] <-> Hypoxanthine [periplasm]
   Genes: WP_013418641.1 or WP_013418923.1

39. Citrate transport via diffusion extracellular to periplasm
   Isocitrate [extracellular space] <-> Isocitrate [periplasm]
   Genes: WP_013418227.1

40. L-isoleucine transport via diffusion (extracellular to periplasm)
   L-Isoleucine [extracellular space] <-> L-Isoleucine [periplasm]
   Genes: WP_013418641.1 or WP_013418923.1

41. Indole transport via diffusion (extracellular to periplasm)
   Indole [extracellular space] <-> Indole [periplasm]

42. Isethionate transport via diffusion (extracellular to periplasm)
   Isethionic acid [extracellular space] <-> Isethionic acid [periplasm]
   Genes: WP_013418641.1 or WP_013418923.1

43. Potassium transport via diffusion (extracellular to periplasm)
   Potassium [extracellular space] <-> Potassium [periplasm]
   Genes: WP_013418641.1 or WP_013418923.1

44. Lactose transport via diffusion (extracellular to periplasm)
   Lactose [extracellular space] <-> Lactose [periplasm]

45. L-leucine transport via diffusion (extracellular to periplasm)
   L-Leucine [extracellular space] <-> L-Leucine [periplasm]
   Genes: WP_013418641.1 or WP_013418923.1

46. L-lactate transport via diffusion (extracellular to periplasm)
   L-Lactate [extracellular space] <-> L-Lactate [periplasm]

47. L-lysine transport via diffusion (extracellular to periplasm)
   L-Lysine [extracellular space] <-> L-Lysine [periplasm]
   Genes: WP_013418641.1 or WP_013418923.1

48. D-Malate transport via diffusion (extracellular to periplasm)
   D-Malate [extracellular space] <-> D-Malate [periplasm]

49. Malate transport via diffusion (extracellular to periplasm)
   L-Malate [extracellular space] <-> L-Malate [periplasm]

50. Methanol transport via diffusion (extracellular to periplasm)
   Methanol [extracellular space] <-> Methanol [periplasm]
   Genes: WP_013418641.1 or WP_013418923.1

51. Magnesium (Mg+2) transport via diffusion (extracellular to periplasm)
   Magnesium [extracellular space] <-> Magnesium [periplasm]
   Genes: WP_013418641.1 or WP_013418923.1

52. Manganese (Mn+2) transport via diffusion (extracellular to periplasm)
   Mn2+ [extracellular space] <-> Mn2+ [periplasm]
   Genes: WP_013418641.1 or WP_013418923.1

53. Molybdate transport via diffusion (extracellular to periplasm)
   Molybdate [extracellular space] <-> Molybdate [periplasm]
   Genes: WP_013418641.1 or WP_013418923.1

54. Methanesulfonate transport via diffusion (extracellular to periplasm)
   Methanesulfonate [extracellular space] <-> Methanesulfonate [periplasm]
   Genes: WP_013418641.1 or WP_013418923.1

55. Sodium transport via diffusion (extracellular to periplasm)
   Sodium [extracellular space] <-> Sodium [periplasm]
   Genes: WP_013418641.1 or WP_013418923.1

56. Ammonia transport via diffusion (extracellular to periplasm)
   Ammonium [extracellular space] <-> Ammonium [periplasm]
   Genes: WP_013418641.1 or WP_013418923.1 (can also be spontaneous)

57. Nickel transport via diffusion (extracellular to periplasm)
   Nickel [extracellular space] <-> Nickel [periplasm]
   Genes: WP_013418641.1 or WP_013418923.1

58. Nitrite transport via diffusion (extracellular to periplasm)
   Nitrite [extracellular space] <-> Nitrite [periplasm]
   Genes: WP_013418641.1 or WP_013418923.1

59. Nitrate transport via diffusion (extracellular to periplasm)
   Nitrate [extracellular space] <-> Nitrate [periplasm]
   Genes: WP_013418641.1 or WP_013418923.1

60. Oxaloacetate transport via diffusion extracellular to periplasm, EC 5.3.2.2
   Oxaloacetate [extracellular space] <-> Oxaloacetate [periplasm]
   Genes: WP_013418227.1

61. Octanoate transport via diffusion (extracellular to periplasm)
   Octanoate (n-C8:0) [extracellular space] <-> Octanoate (n-C8:0) [periplasm]

62. Orotate transport via diffusion (extracellular to periplasm)
   Orotate [extracellular space] <-> Orotate [periplasm]

63. Phosphate transport via diffusion (extracellular to periplasm)
   Phosphate [extracellular space] <-> Phosphate [periplasm]
   Genes: WP_013418641.1 or WP_013418923.1

64. Propionate transport via diffusion
   Propionate (n-C3:0) [extracellular space] <-> Propionate (n-C3:0) [periplasm]
   Genes: WP_013418641.1 or WP_013418923.1

65. L-Prolinylglycine transport via diffusion (extracellular to periplasm)
   L-Prolinylglycine [extracellular space] <-> L-Prolinylglycine [periplasm]

66. Pyruvate transport via diffusion (extracellular to periplasm)
   Pyruvate [extracellular space] <-> Pyruvate [periplasm]
   Genes: WP_013418641.1 or WP_013418923.1

67. Raffinose transport transport via diffusion extracellular to periplasm
   Raffinose [extracellular space] <-> Raffinose [periplasm]
   Genes: WP_013418227.1

68. Sulfite transport via diffusion (extracellular to periplasm)
   Sulfite [extracellular space] <-> Sulfite [periplasm]
   Genes: WP_013418641.1 or WP_013418923.1

69. Sulfate transport via diffusion (extracellular to periplasm)
   Sulfate [extracellular space] <-> Sulfate [periplasm]
   Genes: WP_013418641.1 or WP_013418923.1

70. D-tartrate transport via diffusion (extracellular to periplasm)
   D-tartrate [extracellular space] <-> D-tartrate [periplasm]

71. Taurine transport via diffusion (extracellular to periplasm)
   Taurine [extracellular space] <-> Taurine [periplasm]
   Genes: WP_013418641.1 or WP_013418923.1

72. Tetrathionate transport via diffusion extracellular to periplasm
   Tetrathionate [extracellular space] <-> Tetrathionate [periplasm]
   Genes: WP_013418227.1

73. Thiosulfate transport via diffusion (extracellular to periplasm)
   Thiosulfate [extracellular space] <-> Thiosulfate [periplasm]
   Genes: WP_013418641.1 or WP_013418923.1

74. L-valine transport via diffusion (extracellular to periplasm)
   L-Valine [extracellular space] <-> L-Valine [periplasm]
   Genes: WP_013418641.1 or WP_013418923.1

75. Zinc (Zn+2) transport via diffusion (extracellular to periplasm)
   Zinc [extracellular space] <-> Zinc [periplasm]
   Genes: WP_013418641.1 or WP_013418923.1

Genes: WP_013418227.1, WP_013418641.1, WP_013418923.1, WP_013420008.1, WP_013420807.1, WP_013420920.1